# Butanoate metabolism - Burkholderia seminalis
KEGG pathway bsem00650
Organism: Burkholderia seminalis (Prokaryotes > Bacteria > Betaproteobacteria > Burkholderia)
Derived from the reference map by orthology, which does not show that the pathway is active here.
Class: Metabolism > Carbohydrate metabolism

[GABA (gamma-Aminobutyrate) shunt (module M00027, partly present)]
1. L-Glutamate => 4-Aminobutanoate. Reaction R00261. No gene is listed for this step.
2. 4-Aminobutanoate <=> Succinate semialdehyde. 4-Aminobutanoate + 2-Oxoglutarate <=> Succinate semialdehyde + L-Glutamate (R01648, EC 2.6.1.19). Catalysed by 4-aminobutyrate aminotransferase: WJ12_32820. Alternatively: 4-Aminobutanoate + Pyruvate <=> Succinate semialdehyde + L-Alanine (R10178, EC 2.6.1.96). Catalysed by 4-aminobutyrate---pyruvate transaminase: WJ12_19180.
3. Succinate semialdehyde => Succinate. Succinate semialdehyde + NAD+ + H2O <=> Succinate + NADH + H+ (R00713, EC 1.2.1.16). Catalysed by succinate-semialdehyde dehydrogenase / glutarate-semialdehyde dehydrogenase: gabD (WJ12_32825), WJ12_33085, WJ12_27505, gabD (WJ12_19760), WJ12_20060. Alternatively: Succinate semialdehyde + NADP+ + H2O <=> Succinate + NADPH + H+ (R00714, EC 1.2.1.16, 1.2.1.79). Catalysed by succinate-semialdehyde dehydrogenase / glutarate-semialdehyde dehydrogenase: gabD, WJ12_33085, WJ12_27505, WJ12_20060.

[Ketone body biosynthesis, acetyl-CoA => acetoacetate/3-hydroxybutyrate/acetone (module M00088, partly present)]
1. Acetyl-CoA <=> Acetoacetyl-CoA. 2 Acetyl-CoA <=> CoA + Acetoacetyl-CoA (R00238, EC 2.3.1.9). Catalysed by acetyl-CoA C-acetyltransferase: WJ12_13870, WJ12_09540, WJ12_18670, WJ12_08975, WJ12_18095.
2. Acetoacetyl-CoA + Acetyl-CoA => (S)-3-Hydroxy-3-methylglutaryl-CoA. Reaction R01978. No gene is listed for this step.
3. (S)-3-Hydroxy-3-methylglutaryl-CoA => Acetoacetate + Acetyl-CoA. (S)-3-Hydroxy-3-methylglutaryl-CoA <=> Acetyl-CoA + Acetoacetate (R01360, EC 4.1.3.4). Catalysed by hydroxymethylglutaryl-CoA lyase: WJ12_14850, WJ12_33210, WJ12_08385.
4. Acetoacetate <=> (R)-3-Hydroxybutanoate. (R)-3-Hydroxybutanoate + NAD+ <=> Acetoacetate + NADH + H+ (R01361, EC 1.1.1.30). Catalysed by 3-hydroxybutyrate dehydrogenase: WJ12_20705, WJ12_11185.
5. From the product of step 3: Acetoacetate => Acetone. Acetoacetate <=> Acetone + CO2 (R01366, EC 4.1.1.4). Catalysed by acetoacetate decarboxylase: WJ12_20710.

[Further reactions]
* Acetoacetate <=> Acetoacetyl-CoA. Succinyl-CoA + Acetoacetate <=> Succinate + Acetoacetyl-CoA (R00410, EC 2.8.3.5). Catalysed by 3-oxoacid CoA-transferase subunit A: WJ12_07220; 3-oxoacid CoA-transferase subunit B: WJ12_07225.
* Propan-2-ol <=> Acetone. Propan-2-ol + NAD+ <=> Acetone + NADH + H+ (R10703, EC 1.1.1.-). Catalysed by alcohol dehydrogenase: WJ12_16220.
* Succinate <=> Fumarate. Quinone + Succinate <=> Hydroquinone + Fumarate (R02164, EC 1.3.5.1). Catalysed by succinate dehydrogenase flavoprotein subunit: WJ12_25085; succinate dehydrogenase iron-sulfur subunit: sdhB (WJ12_25090), sdhB (WJ12_16835); succinate dehydrogenase cytochrome b subunit: WJ12_25075; succinate dehydrogenase membrane anchor subunit: WJ12_25080.
* (R)-Malate <=> Pyruvate. (R)-Malate + NAD+ <=> Pyruvate + CO2 + NADH + H+ (R00215, EC 1.1.1.83). Catalysed by tartrate dehydrogenase/decarboxylase / D-malate dehydrogenase: WJ12_20675.
* Pyruvate => (S)-2-Acetolactate. (S)-2-Acetolactate + CO2 <=> 2 Pyruvate (R00226, EC 2.2.1.6). Catalysed by acetolactate synthase I/II/III large subunit: WJ12_11470, WJ12_24080, WJ12_00720, WJ12_29355, WJ12_20020, WJ12_23510; acetolactate synthase I/III small subunit: WJ12_11465.
* (R)-Acetoin <=> (R,R)-Butane-2,3-diol. (R,R)-Butane-2,3-diol + NAD+ <=> (R)-Acetoin + NADH + H+ (R02946, EC 1.1.1.4). Catalysed by (R,R)-butanediol dehydrogenase / meso-butanediol dehydrogenase / diacetyl reductase: WJ12_28425, WJ12_20760; meso-butanediol dehydrogenase / (S,S)-butanediol dehydrogenase / diacetyl reductase: WJ12_09225.
* Diacetyl => (R)-Acetoin. (R)-Acetoin + NAD+ <=> Diacetyl + NADH + H+ (R02855, EC 1.1.1.303). Catalysed by (R,R)-butanediol dehydrogenase / meso-butanediol dehydrogenase / diacetyl reductase: WJ12_28425, WJ12_20760; meso-butanediol dehydrogenase / (S,S)-butanediol dehydrogenase / diacetyl reductase: WJ12_09225.
* Diacetyl => (S)-Acetoin. Diacetyl + NADH + H+ <=> (S)-Acetoin + NAD+ (R09078, EC 1.1.1.304). Catalysed by meso-butanediol dehydrogenase / (S,S)-butanediol dehydrogenase / diacetyl reductase: WJ12_09225; meso-butanediol dehydrogenase / (S,S)-butanediol dehydrogenase / diacetyl reductase: WJ12_29960.
* (S)-Acetoin <=> (S,S)-Butane-2,3-diol. (S,S)-Butane-2,3-diol + NAD+ <=> (S)-Acetoin + NADH + H+ (R03707, EC 1.1.1.76). Catalysed by meso-butanediol dehydrogenase / (S,S)-butanediol dehydrogenase / diacetyl reductase: WJ12_09225; meso-butanediol dehydrogenase / (S,S)-butanediol dehydrogenase / diacetyl reductase: WJ12_29960.
* Butanal => Butanoyl-CoA. Butanal + CoA + NAD+ <=> Butanoyl-CoA + NADH + H+ (R01172, EC 1.2.1.10). Catalysed by acetaldehyde dehydrogenase: WJ12_26055.
* Crotonoyl-CoA => Butanoyl-CoA. Butanoyl-CoA + NAD+ <=> Crotonoyl-CoA + NADH + H+ (R01171, EC 1.3.1.44). Catalysed by enoyl-[acyl-carrier protein] reductase / trans-2-enoyl-CoA reductase (NAD+): WJ12_33150.
* Crotonoyl-CoA <=> (S)-3-Hydroxybutanoyl-CoA. (S)-3-Hydroxybutanoyl-CoA <=> Crotonoyl-CoA + H2O (R03026, EC 4.2.1.17). Catalysed by enoyl-CoA hydratase: WJ12_02340.
* (S)-3-Hydroxybutanoyl-CoA <=> Acetoacetyl-CoA. (S)-3-Hydroxybutanoyl-CoA + NAD+ <=> Acetoacetyl-CoA + NADH + H+ (R01975, EC 1.1.1.35). Catalysed by 3-hydroxyacyl-CoA dehydrogenase: WJ12_09550, WJ12_14465, WJ12_13610.
* (S)-3-Hydroxybutanoyl-CoA <=> Acetoacetyl-CoA. (S)-3-Hydroxybutanoyl-CoA + NADP+ <=> Acetoacetyl-CoA + NADPH + H+ (R01976, EC 1.1.1.157). Catalysed by 3-hydroxybutyryl-CoA dehydrogenase: WJ12_18090, WJ12_23250, WJ12_28465.
* (R)-3-Hydroxybutanoyl-CoA <=> Acetoacetyl-CoA. (R)-3-Hydroxybutanoyl-CoA + NADP+ <=> Acetoacetyl-CoA + NADPH + H+ (R01977, EC 1.1.1.36). Catalysed by acetoacetyl-CoA reductase: WJ12_16205, WJ12_13865, WJ12_08970.
* (R)-3-Hydroxybutanoyl-CoA <=> Poly-beta-hydroxybutyrate. n (R)-3-Hydroxybutanoyl-CoA <=> Poly-beta-hydroxybutyrate + n CoA (R04254, EC 2.3.1.304). Catalysed by poly[(R)-3-hydroxyalkanoate] polymerase subunit PhaC: WJ12_16210, WJ12_08980.
* Poly-beta-hydroxybutyrate <=> (R)-3-((R)-3-Hydroxybutanoyloxy)butanoate. Poly-beta-hydroxybutyrate + H2O <=> Poly[(R)-3-hydroxybutanoate]x + (R)-3-((R)-3-Hydroxybutanoyloxy)butanoate (R05118, EC 3.1.1.75). Catalysed by poly(3-hydroxybutyrate) depolymerase: WJ12_11770, WJ12_23885, WJ12_16450.
* (R)-3-((R)-3-Hydroxybutanoyloxy)butanoate <=> (R)-3-Hydroxybutanoate. (R)-3-((R)-3-Hydroxybutanoyloxy)butanoate + H2O <=> 2 (R)-3-Hydroxybutanoate (R00048, EC 3.1.1.22). Catalysed by hydroxybutyrate-dimer hydrolase: WJ12_03805.
* Maleic acid <=> Fumarate (R01087, EC 5.2.1.1). Catalysed by maleate isomerase: WJ12_16050, WJ12_25620.
* Succinyl-CoA <=> Succinate. Succinyl-CoA + Acetate <=> Acetyl-CoA + Succinate (R10343, EC 2.8.3.18). Catalysed by succinyl-CoA:acetate CoA-transferase: WJ12_26110.
* meso-2,3-Butanediol <=> (S)-Acetoin. meso-2,3-Butanediol + NAD+ <=> (S)-Acetoin + NADH + H+ (R10504, EC 1.1.1.-). Catalysed by (R,R)-butanediol dehydrogenase / meso-butanediol dehydrogenase / diacetyl reductase: WJ12_28425, WJ12_20760.
* meso-2,3-Butanediol <=> (R)-Acetoin. meso-2,3-Butanediol + NAD+ <=> (R)-Acetoin + NADH + H+ (R10505, EC 1.1.1.-). Catalysed by meso-butanediol dehydrogenase / (S,S)-butanediol dehydrogenase / diacetyl reductase: WJ12_09225; meso-butanediol dehydrogenase / (S,S)-butanediol dehydrogenase / diacetyl reductase: WJ12_29960.

[Compounds on the reference map, across all species]
Pyruvate; Acetyl-CoA; L-Glutamate; 2-Oxoglutarate; Succinate; Succinyl-CoA; Fumarate; Methanol; Butanoyl-CoA; Acetoacetate; Acetone; Succinate semialdehyde; Butanoic acid; Acetoacetyl-CoA; 4-Aminobutanoate; (S)-3-Hydroxy-3-methylglutaryl-CoA; (R)-Malate; Diacetyl; (R)-Acetoin; Crotonoyl-CoA; 4-Hydroxybutanoic acid; (R)-3-Hydroxybutanoate; (S)-3-Hydroxybutanoyl-CoA; Maleic acid; Butanal; (S)-Acetoin; Propan-2-ol; Vinylacetyl-CoA; Glutaconyl-1-CoA; Butanoylphosphate; 2-Hydroxyglutarate; (R,R)-Butane-2,3-diol; (S,S)-Butane-2,3-diol; 2-Hydroxyglutaryl-CoA; (R)-3-Hydroxybutanoyl-CoA; (R)-3-((R)-3-Hydroxybutanoyloxy)butanoate; (S)-2-Acetolactate; 1-Butanol; Poly-beta-hydroxybutyrate; 3-Butynoate; 3-Butyn-1-al; 3-Butyn-1-ol; 4-Hydroxybutyryl-CoA; Methyl acetate; meso-2,3-Butanediol; Propane; Butane

[Related pathways]
* Glycolysis / Gluconeogenesis; Citrate cycle (TCA cycle); Alanine, aspartate and glutamate metabolism; Arginine and proline metabolism; Pyruvate metabolism; Vitamin B6 metabolism
